Type VII secretion system in Seonamhaeicola S2-3

Genome GCF_001971785.1 (Bacteroidota); 1 of 11 orthologous groups present.

- EccA, AAA family ATPase, includes type VII secretion system ATPase EccA (COG1223): BWZ22_RS15065 (WP_076701524.1, 653 aa)
Not found in this genome: EccB (COG6049), EccC (COG6062), EccE (COG6050), EspE (COG6052), EspF (COG6053), EspG (COG6054), EspH (COG6055), EspJ (COG6056), EspK (COG6057), EssA (COG6051)
